Lipoprotein biosynthesis (diacylglyceryl transfer) in Rubripirellula lacrimiformis

Class: Protein modification. Proteins placed by automatic annotation (unreviewed entries).

Member: phosphatidylglycerol--prolipoprotein diacylglyceryl transferase (EC 2.5.1.145). Genes: lgt (K227x_28590, A0A517NBT4)
  L-cysteinyl-[prolipoprotein] + a 1,2-diacyl-sn-glycero-3-phospho-(1'-sn-glycerol) = an S-1,2-diacyl-sn-glyceryl-L-cysteinyl-[prolipoprotein] + sn-glycerol 1-phosphate + H(+) [RHEA:56712]
